# Purine metabolism - Citrobacter tructae
KEGG pathway citz00230
Organism: Citrobacter tructae (Prokaryotes > Bacteria > Enterobacteria > Citrobacter)
Genes are placed on KEGG's reference pathway by orthology. The organism may not use every step.
Only part of this genome's gene assignments is listed here.
Class: Metabolism > Nucleotide metabolism

## De novo purine biosynthesis, PRPP + glutamine => IMP (module M00048, complete in this genome)
1) 5-Phospho-alpha-D-ribose 1-diphosphate + L-Glutamine => 5-Phosphoribosylamine. 5-Phosphoribosylamine + Diphosphate + L-Glutamate <=> L-Glutamine + 5-Phospho-alpha-D-ribose 1-diphosphate + H2O (R01072, EC 2.4.2.14). Catalysed by amidophosphoribosyltransferase: purF (E4Z61_00830).
2) 5-Phosphoribosylamine => 5'-Phosphoribosylglycinamide. ATP + 5-Phosphoribosylamine + Glycine <=> ADP + Orthophosphate + 5'-Phosphoribosylglycinamide (R04144, EC 6.3.4.13). Catalysed by phosphoribosylamine---glycine ligase: purD (E4Z61_15665).
3) 5'-Phosphoribosylglycinamide => 5'-Phosphoribosyl-N-formylglycinamide. 10-Formyltetrahydrofolate + 5'-Phosphoribosylglycinamide <=> Tetrahydrofolate + 5'-Phosphoribosyl-N-formylglycinamide (R04325, EC 2.1.2.2). Catalysed by phosphoribosylglycinamide formyltransferase 1: purN (E4Z61_23335). Alternatively: Formate + ATP + 5'-Phosphoribosylglycinamide <=> ADP + Orthophosphate + 5'-Phosphoribosyl-N-formylglycinamide (R06974, EC 6.3.1.21). Catalysed by phosphoribosylglycinamide formyltransferase 2: purT (E4Z61_07640).
4) 5'-Phosphoribosyl-N-formylglycinamide => 2-(Formamido)-N1-(5'-phosphoribosyl)acetamidine. ATP + 5'-Phosphoribosyl-N-formylglycinamide + L-Glutamine + H2O <=> ADP + Orthophosphate + 2-(Formamido)-N1-(5'-phosphoribosyl)acetamidine + L-Glutamate (R04463, EC 6.3.5.3). Catalysed by phosphoribosylformylglycinamidine synthase: purL (E4Z61_23040).
5) 2-(Formamido)-N1-(5'-phosphoribosyl)acetamidine => Aminoimidazole ribotide. ATP + 2-(Formamido)-N1-(5'-phosphoribosyl)acetamidine <=> ADP + Orthophosphate + Aminoimidazole ribotide (R04208, EC 6.3.3.1). Catalysed by phosphoribosylformylglycinamidine cyclo-ligase: purM (E4Z61_23340).
6) Aminoimidazole ribotide => 5-Carboxyamino-1-(5-phospho-D-ribosyl)imidazole. ATP + Aminoimidazole ribotide + HCO3- <=> ADP + Orthophosphate + 5-Carboxyamino-1-(5-phospho-D-ribosyl)imidazole (R07404, EC 6.3.4.18). Catalysed by 5-(carboxyamino)imidazole ribonucleotide synthase: purK (E4Z61_10975).
7) 5-Carboxyamino-1-(5-phospho-D-ribosyl)imidazole <=> 1-(5-Phospho-D-ribosyl)-5-amino-4-imidazolecarboxylate (R07405, EC 5.4.99.18). Catalysed by 5-(carboxyamino)imidazole ribonucleotide mutase: purE (E4Z61_10970).
8) 1-(5-Phospho-D-ribosyl)-5-amino-4-imidazolecarboxylate <=> 1-(5'-Phosphoribosyl)-5-amino-4-(N-succinocarboxamide)-imidazole. ATP + 1-(5-Phospho-D-ribosyl)-5-amino-4-imidazolecarboxylate + L-Aspartate <=> ADP + Orthophosphate + 1-(5'-Phosphoribosyl)-5-amino-4-(N-succinocarboxamide)-imidazole (R04591, EC 6.3.2.6). Catalysed by phosphoribosylaminoimidazole-succinocarboxamide synthase: purC (E4Z61_23405).
9) 1-(5'-Phosphoribosyl)-5-amino-4-(N-succinocarboxamide)-imidazole <=> 1-(5'-Phosphoribosyl)-5-amino-4-imidazolecarboxamide. 1-(5'-Phosphoribosyl)-5-amino-4-(N-succinocarboxamide)-imidazole <=> Fumarate + 1-(5'-Phosphoribosyl)-5-amino-4-imidazolecarboxamide (R04559, EC 4.3.2.2). Catalysed by adenylosuccinate lyase: purB (E4Z61_03285).
10) 1-(5'-Phosphoribosyl)-5-amino-4-imidazolecarboxamide => 1-(5'-Phosphoribosyl)-5-formamido-4-imidazolecarboxamide. 10-Formyltetrahydrofolate + 1-(5'-Phosphoribosyl)-5-amino-4-imidazolecarboxamide <=> Tetrahydrofolate + 1-(5'-Phosphoribosyl)-5-formamido-4-imidazolecarboxamide (R04560, EC 2.1.2.3). Catalysed by phosphoribosylaminoimidazolecarboxamide formyltransferase / IMP cyclohydrolase: purH (E4Z61_15660).
11) 1-(5'-Phosphoribosyl)-5-formamido-4-imidazolecarboxamide <=> IMP. IMP + H2O <=> 1-(5'-Phosphoribosyl)-5-formamido-4-imidazolecarboxamide (R01127, EC 3.5.4.10). Catalysed by phosphoribosylaminoimidazolecarboxamide formyltransferase / IMP cyclohydrolase: purH.

## Guanine ribonucleotide biosynthesis, IMP => GDP,GTP (module M00050, complete in this genome)
1) IMP => Xanthosine 5'-phosphate. IMP + NAD+ + H2O <=> Xanthosine 5'-phosphate + NADH + H+ (R01130, EC 1.1.1.205). Catalysed by IMP dehydrogenase: guaB (E4Z61_23305).
2) Xanthosine 5'-phosphate => GMP. ATP + Xanthosine 5'-phosphate + Ammonia <=> AMP + Diphosphate + GMP (R01230, EC 6.3.5.2). Catalysed by GMP synthase (glutamine-hydrolysing): guaA (E4Z61_23310), E4Z61_23630. Alternatively: ATP + Xanthosine 5'-phosphate + L-Glutamine + H2O <=> AMP + Diphosphate + GMP + L-Glutamate (R01231, EC 6.3.5.2). Catalysed by GMP synthase (glutamine-hydrolysing): guaA, E4Z61_23630.
3) GMP <=> GDP. ATP + GMP <=> ADP + GDP (R00332, EC 2.7.4.8). Catalysed by guanylate kinase: E4Z61_17490.
4) GDP <=> GTP. ATP + GDP <=> ADP + GTP (R00330, EC 2.7.4.6). Catalysed by nucleoside-diphosphate kinase: E4Z61_23245.

## Adenine ribonucleotide biosynthesis, IMP => ADP,ATP (module M00049, complete in this genome)
1) IMP => N6-(1,2-Dicarboxyethyl)-AMP. GTP + IMP + L-Aspartate <=> GDP + Orthophosphate + N6-(1,2-Dicarboxyethyl)-AMP (R01135, EC 6.3.4.4). Catalysed by adenylosuccinate synthase: purA (E4Z61_14670).
2) N6-(1,2-Dicarboxyethyl)-AMP => AMP. N6-(1,2-Dicarboxyethyl)-AMP <=> Fumarate + AMP (R01083, EC 4.3.2.2). Catalysed by adenylosuccinate lyase: purB.
3) AMP <=> ADP. ATP + AMP <=> 2 ADP (R00127, EC 2.7.4.3). Catalysed by adenylate kinase: E4Z61_11145.
4) ADP <=> ATP. ATP + NDP <=> ADP + Nucleoside triphosphate (R00331, EC 2.7.4.6). Catalysed by nucleoside-diphosphate kinase: E4Z61_23245.

## Deoxyribonucleotide biosynthesis, ADP/GDP/CDP/UDP => dATP/dGTP/dCTP/dUTP (module M00053, complete in this genome)
1) ADP => dADP. dADP + Thioredoxin disulfide + H2O <=> Thioredoxin + ADP (R02017, EC 1.17.4.1). Catalysed by ribonucleoside-diphosphate reductase alpha chain: nrdA (E4Z61_01540), nrdE (E4Z61_22150); ribonucleoside-diphosphate reductase beta chain: nrdB (E4Z61_01535), nrdF (E4Z61_22145).
2) dADP <=> dATP. ATP + dADP <=> ADP + dATP (R01137, EC 2.7.4.6). Catalysed by nucleoside-diphosphate kinase: E4Z61_23245.
3) New starting compound: GDP => dGDP. dGDP + Thioredoxin disulfide + H2O <=> GDP + Thioredoxin (R02019, EC 1.17.4.1). Catalysed by ribonucleoside-diphosphate reductase alpha chain: nrdA, nrdE; ribonucleoside-diphosphate reductase beta chain: nrdB, nrdF.
4) dGDP <=> dGTP. ATP + dGDP <=> ADP + dGTP (R01857, EC 2.7.4.6). Catalysed by nucleoside-diphosphate kinase: E4Z61_23245.
5) New starting compound: CDP => dCDP. dCDP + Thioredoxin disulfide + H2O <=> Thioredoxin + CDP (R02024, EC 1.17.4.1). Catalysed by ribonucleoside-diphosphate reductase alpha chain: nrdA, nrdE; ribonucleoside-diphosphate reductase beta chain: nrdB, nrdF.
6) dCDP => dCTP. ATP + dCDP <=> ADP + dCTP (R02326, EC 2.7.4.6). Catalysed by nucleoside-diphosphate kinase: E4Z61_23245.
7) New starting compound: UDP => dUDP. dUDP + Thioredoxin disulfide + H2O <=> Thioredoxin + UDP (R02018, EC 1.17.4.1). Catalysed by ribonucleoside-diphosphate reductase alpha chain: nrdA, nrdE; ribonucleoside-diphosphate reductase beta chain: nrdB, nrdF.
8) dUDP => dUTP. ATP + dUDP <=> ADP + dUTP (R02331, EC 2.7.4.6). Catalysed by nucleoside-diphosphate kinase: E4Z61_23245.

## Adenine ribonucleotide degradation, AMP => Urate (module M00958, partly present)
1) AMP => IMP. Reaction R00181.
2) IMP => Inosine. IMP + H2O <=> Inosine + Orthophosphate (R01126, EC 3.1.3.5, 3.1.3.-). Catalysed by 5'-nucleotidase: nagD (E4Z61_10260); 5'/3'-nucleotidase: surE (E4Z61_21740); 5'-nucleotidase / UDP-sugar diphosphatase: E4Z61_11115; GMP/IMP 5'-nucleotidase: E4Z61_18625.
3) From the substrate of step 1: AMP => Adenosine. AMP + H2O <=> Adenosine + Orthophosphate (R00183, EC 3.1.3.5). Catalysed by 5'-nucleotidase: nagD; 5'/3'-nucleotidase: surE; 5'-nucleotidase / UDP-sugar diphosphatase: E4Z61_11115.
4) Adenosine => Inosine. Adenosine + H2O <=> Inosine + Ammonia (R01560, EC 3.5.4.4). Catalysed by adenosine deaminase: E4Z61_04595; purine-nucleoside/S-methyl-5'-thioadenosine phosphorylase / adenosine deaminase: pgeF (E4Z61_22840).
5) Inosine <=> Hypoxanthine. Inosine + Orthophosphate <=> Hypoxanthine + alpha-D-Ribose 1-phosphate (R01863, EC 2.4.2.1). Catalysed by purine-nucleoside phosphorylase: xapA (E4Z61_23705); purine-nucleoside phosphorylase: deoD (E4Z61_13650); purine-nucleoside/S-methyl-5'-thioadenosine phosphorylase / adenosine deaminase: pgeF; purine/pyrimidine-nucleoside phosphorylase: ppnP (E4Z61_11670).
6) Hypoxanthine => Xanthine. Reaction R01768 or R01769.
7) Xanthine => Urate. Reaction R02103 or R02107.

## Guanine ribonucleotide degradation, GMP => Urate (module M00959, partly present)
1) GMP => Guanosine. GMP + H2O <=> Guanosine + Orthophosphate (R01227, EC 3.1.3.5, 3.1.3.-). Catalysed by 5'-nucleotidase: nagD; 5'/3'-nucleotidase: surE; 5'-nucleotidase / UDP-sugar diphosphatase: E4Z61_11115; GMP/IMP 5'-nucleotidase: E4Z61_18625.
2) Guanosine <=> Guanine. Guanosine + Orthophosphate <=> Guanine + alpha-D-Ribose 1-phosphate (R02147, EC 2.4.2.1). Catalysed by purine-nucleoside phosphorylase: xapA; purine-nucleoside phosphorylase: deoD; purine-nucleoside/S-methyl-5'-thioadenosine phosphorylase / adenosine deaminase: pgeF; purine/pyrimidine-nucleoside phosphorylase: ppnP.
3) Guanine => Xanthine. Reaction R01676.
4) Xanthine => Urate. Reaction R02103 or R02107.

## Further reactions
  D-Ribose 5-phosphate => 5-Phospho-alpha-D-ribose 1-diphosphate. ATP + D-Ribose 5-phosphate <=> AMP + 5-Phospho-alpha-D-ribose 1-diphosphate (R01049, EC 2.7.6.1). Catalysed by ribose-phosphate pyrophosphokinase: E4Z61_06795, E4Z61_18840.
  1-(5'-Phosphoribosyl)-5-amino-4-imidazolecarboxamide <=> 5-Amino-4-imidazolecarboxyamide. 1-(5'-Phosphoribosyl)-5-amino-4-imidazolecarboxamide + Diphosphate <=> 5-Amino-4-imidazolecarboxyamide + 5-Phospho-alpha-D-ribose 1-diphosphate (R04378, EC 2.4.2.7). Catalysed by adenine phosphoribosyltransferase: E4Z61_11190.
  AMP => Adenine. AMP + H2O <=> Adenine + D-Ribose 5-phosphate (R00182, EC 3.2.2.4). Catalysed by AMP nucleosidase: E4Z61_08230; pyrimidine/purine-5'-nucleotide nucleosidase: ppnN (E4Z61_21515).
  Hypoxanthine => IMP. IMP + Diphosphate <=> Hypoxanthine + 5-Phospho-alpha-D-ribose 1-diphosphate (R01132, EC 2.4.2.8). Catalysed by hypoxanthine phosphoribosyltransferase: E4Z61_12965.
  Adenine <=> Deoxyadenosine. Deoxyadenosine + Orthophosphate <=> Adenine + 2-Deoxy-D-ribose 1-phosphate (R02557, EC 2.4.2.1). Catalysed by purine-nucleoside phosphorylase: xapA; purine-nucleoside phosphorylase: deoD.
  dAMP <=> dADP. ATP + dAMP <=> ADP + dADP (R01547, EC 2.7.4.3). Catalysed by adenylate kinase: E4Z61_11145.
  dAMP <=> Deoxyadenosine. dAMP + H2O <=> Deoxyadenosine + Orthophosphate (R02088, EC 3.1.3.5, 3.1.3.89). Catalysed by 5'-nucleotidase: nagD; 5'/3'-nucleotidase: surE; 5'-deoxynucleotidase: E4Z61_01305; 5'-nucleotidase / UDP-sugar diphosphatase: E4Z61_11115.
  Deoxyadenosine => Deoxyinosine. Deoxyadenosine + H2O <=> Deoxyinosine + Ammonia (R02556, EC 3.5.4.4). Catalysed by adenosine deaminase: E4Z61_04595.
  Deoxyinosine <=> Hypoxanthine. Deoxyinosine + Orthophosphate <=> Hypoxanthine + 2-Deoxy-D-ribose 1-phosphate (R02748, EC 2.4.2.1). Catalysed by purine-nucleoside phosphorylase: xapA; purine-nucleoside phosphorylase: deoD.
  AMP <=> Adenine. AMP + Diphosphate <=> Adenine + 5-Phospho-alpha-D-ribose 1-diphosphate (R00190, EC 2.4.2.7). Catalysed by adenine phosphoribosyltransferase: E4Z61_11190.
  Inosine <=> IMP. ATP + Inosine <=> ADP + IMP (R01131, EC 2.7.1.73). Catalysed by inosine kinase: E4Z61_11130.
  Adenosine <=> Adenine. Adenosine + Orthophosphate <=> Adenine + alpha-D-Ribose 1-phosphate (R01561, EC 2.4.2.1). Catalysed by purine-nucleoside phosphorylase: xapA; purine-nucleoside phosphorylase: deoD; purine-nucleoside/S-methyl-5'-thioadenosine phosphorylase / adenosine deaminase: pgeF; purine/pyrimidine-nucleoside phosphorylase: ppnP.
  Xanthine => Xanthosine 5'-phosphate. Xanthosine 5'-phosphate + Diphosphate <=> Xanthine + 5-Phospho-alpha-D-ribose 1-diphosphate (R02142, EC 2.4.2.22, 2.4.2.8). Catalysed by hypoxanthine phosphoribosyltransferase: E4Z61_12965; xanthine phosphoribosyltransferase: E4Z61_12175.
  Xanthosine 5'-phosphate => Xanthosine. Xanthosine 5'-phosphate + H2O <=> Xanthosine + Orthophosphate (R02719, EC 3.1.3.5). Catalysed by 5'-nucleotidase: nagD; 5'/3'-nucleotidase: surE; 5'-nucleotidase / UDP-sugar diphosphatase: E4Z61_11115.
  Xanthosine <=> Xanthine. Xanthosine + Orthophosphate <=> Xanthine + alpha-D-Ribose 1-phosphate (R02297, EC 2.4.2.1). Catalysed by purine-nucleoside phosphorylase: xapA; purine-nucleoside phosphorylase: deoD; purine/pyrimidine-nucleoside phosphorylase: ppnP.
  Carbamoyl phosphate => HCO3- + Ammonia. ATP + Ammonia + HCO3- <=> ADP + Carbamoyl phosphate + H2O (R00150, EC 2.7.2.2). Catalysed by carbamate kinase: arcC (E4Z61_14160), E4Z61_21205.
  P1,P4-Bis(5'-adenosyl)tetraphosphate => ADP. P1,P4-Bis(5'-adenosyl)tetraphosphate + H2O <=> 2 ADP (R00125, EC 3.6.1.41). Catalysed by bis(5'-nucleosyl)-tetraphosphatase (symmetrical): apaH (E4Z61_13330).
  ATP => AMP. ATP + H2O <=> AMP + Diphosphate (R00087, EC 3.6.1.9). Catalysed by nucleoside triphosphate diphosphatase: mazG (E4Z61_21590).
  ATP => 3',5'-Cyclic AMP. ATP <=> 3',5'-Cyclic AMP + Diphosphate (R00089, EC 4.6.1.1). Catalysed by adenylate cyclase, class 1: cyaA (E4Z61_16665).
  3',5'-Cyclic AMP => AMP. 3',5'-Cyclic AMP + H2O <=> AMP (R00191, EC 3.1.4.53). Catalysed by 3',5'-cyclic-AMP phosphodiesterase: cpdA (E4Z61_20510).
  ATP => dATP. ATP + Formate <=> dATP + CO2 + H2O (R11634, EC 1.1.98.6). Catalysed by ribonucleoside-triphosphate reductase (formate): nrdD (E4Z61_14245).
  GMP => IMP. IMP + Ammonia + NADP+ <=> GMP + NADPH + H+ (R01134, EC 1.7.1.7). Catalysed by GMP reductase: E4Z61_13070.
  GMP <=> Guanosine. ATP + Guanosine <=> ADP + GMP (R01228, EC 2.7.1.73). Catalysed by inosine kinase: E4Z61_11130.
  Guanine => GMP. GMP + Diphosphate <=> Guanine + 5-Phospho-alpha-D-ribose 1-diphosphate (R01229, EC 2.4.2.22, 2.4.2.8). Catalysed by hypoxanthine phosphoribosyltransferase: E4Z61_12965; xanthine phosphoribosyltransferase: E4Z61_12175.
  dGTP => dGMP. dGTP + H2O <=> dGMP + Diphosphate (R01855, EC 3.6.1.-). Catalysed by XTP/dITP diphosphohydrolase: E4Z61_20805.
  dGMP <=> Deoxyguanosine. dGMP + H2O <=> Deoxyguanosine + Orthophosphate (R01968, EC 3.1.3.5, 3.1.3.89). Catalysed by 5'-nucleotidase: nagD; 5'/3'-nucleotidase: surE; 5'-deoxynucleotidase: E4Z61_01305; 5'-nucleotidase / UDP-sugar diphosphatase: E4Z61_11115.
  dGMP <=> dGDP. ATP + dGMP <=> ADP + dGDP (R02090, EC 2.7.4.8). Catalysed by guanylate kinase: E4Z61_17490.
  N6-Succino-2-amino-2'-deoxyadenylate => dZMP. N6-Succino-2-amino-2'-deoxyadenylate <=> dZMP + Fumarate (R12851, EC 4.3.2.2). Catalysed by adenylosuccinate lyase: purB.
  dZMP => dZDP. dZMP + ATP <=> dZDP + ADP (R12852, EC 2.7.4.8). Catalysed by guanylate kinase: E4Z61_17490.
  dZDP => dZTP. dZDP + ATP <=> dZTP + ADP (R12853, EC 2.7.4.6). Catalysed by nucleoside-diphosphate kinase: E4Z61_23245.
  Deoxyguanosine <=> Guanine. Deoxyguanosine + Orthophosphate <=> Guanine + 2-Deoxy-D-ribose 1-phosphate (R01969, EC 2.4.2.1). Catalysed by purine-nucleoside phosphorylase: xapA; purine-nucleoside phosphorylase: deoD.
  dGTP => Deoxyguanosine. dGTP + H2O <=> Deoxyguanosine + Triphosphate (R01856, EC 3.1.5.1). Catalysed by dGTPase: E4Z61_12755.
  GTP => GMP. GTP + H2O <=> GMP + Diphosphate (R00426, EC 3.6.1.9). Catalysed by nucleoside triphosphate diphosphatase: mazG.
  GTP => Guanosine 3'-diphosphate 5'-triphosphate. ATP + GTP <=> AMP + Guanosine 3'-diphosphate 5'-triphosphate (R00429, EC 2.7.6.5). Catalysed by GTP pyrophosphokinase: relA (E4Z61_21585); GTP diphosphokinase / guanosine-3',5'-bis(diphosphate) 3'-diphosphatase: spoT (E4Z61_17480).
  Guanosine 3'-diphosphate 5'-triphosphate <=> Guanosine 3',5'-bis(diphosphate). Guanosine 3'-diphosphate 5'-triphosphate + H2O <=> Guanosine 3',5'-bis(diphosphate) + Orthophosphate (R03409, EC 3.6.1.11, 3.6.1.40). Catalysed by exopolyphosphatase / guanosine-5'-triphosphate,3'-diphosphate pyrophosphatase: gppA (E4Z61_16785), ppx (E4Z61_23325).
  Guanosine 3',5'-bis(diphosphate) <=> GDP. Guanosine 3',5'-bis(diphosphate) + H2O <=> GDP + Diphosphate (R00336, EC 3.1.7.2). Catalysed by GTP diphosphokinase / guanosine-3',5'-bis(diphosphate) 3'-diphosphatase: spoT.
  GTP => 3',5'-Cyclic GMP. GTP <=> 3',5'-Cyclic GMP + Diphosphate (R00434, EC 4.6.1.1). Catalysed by adenylate cyclase, class 1: cyaA.
  GTP => dGTP. GTP + Formate <=> dGTP + CO2 + H2O (R11633, EC 1.1.98.6). Catalysed by ribonucleoside-triphosphate reductase (formate): nrdD.
  ITP => IDP. ITP + H2O <=> IDP + Orthophosphate (R00719, EC 3.6.1.73). Catalysed by inosine/xanthosine triphosphatase: yjjX (E4Z61_13600).
  IDP <=> ITP. ATP + IDP <=> ADP + ITP (R00722, EC 2.7.4.6). Catalysed by nucleoside-diphosphate kinase: E4Z61_23245.
  ITP => IMP. ITP + H2O <=> IMP + Diphosphate (R00720, EC 3.6.1.66). Catalysed by XTP/dITP diphosphohydrolase: E4Z61_20805; nucleoside triphosphate diphosphatase: mazG.
  ADP-ribose => D-Ribose 5-phosphate. ADP-ribose + H2O <=> AMP + D-Ribose 5-phosphate (R01054, EC 3.6.1.13, 3.6.1.-). Catalysed by ADP-ribose diphosphatase: E4Z61_20500; ADP compounds hydrolase: nudE (E4Z61_18635).
  alpha-D-Ribose 1-phosphate <=> D-Ribose 5-phosphate (R01057, EC 5.4.2.2, 5.4.2.7). Catalysed by phosphoglucomutase: E4Z61_10185; phosphopentomutase: deoB (E4Z61_13655), E4Z61_18725.
  XTP => Xanthosine 5'-phosphate. XTP + H2O <=> Xanthosine 5'-phosphate + Diphosphate (R02720, EC 3.6.1.66). Catalysed by XTP/dITP diphosphohydrolase: E4Z61_20805.
  dIDP <=> dITP. ATP + dIDP <=> ADP + dITP (R03530, EC 2.7.4.6). Catalysed by nucleoside-diphosphate kinase: E4Z61_23245.
  dITP => 2'-Deoxyinosine 5'-phosphate. dITP + H2O <=> 2'-Deoxyinosine 5'-phosphate + Diphosphate (R03531, EC 3.6.1.66). Catalysed by XTP/dITP diphosphohydrolase: E4Z61_20805.
  2',3'-Cyclic AMP => 3'-AMP. 2',3'-Cyclic AMP + H2O <=> 3'-AMP (R03537, EC 3.1.4.16). Catalysed by 2',3'-cyclic-nucleotide 2'-phosphodiesterase / 3'-nucleotidase: E4Z61_14445.
  3'-AMP => Adenosine. 3'-AMP + H2O <=> Adenosine + Orthophosphate (R01562, EC 3.1.3.6). Catalysed by 2',3'-cyclic-nucleotide 2'-phosphodiesterase / 3'-nucleotidase: E4Z61_14445; 5'/3'-nucleotidase: surE.
  2',3'-Cyclic GMP => Guanosine 3'-phosphate. 2',3'-Cyclic GMP + H2O <=> Guanosine 3'-phosphate (R05135, EC 3.1.4.16). Catalysed by 2',3'-cyclic-nucleotide 2'-phosphodiesterase / 3'-nucleotidase: E4Z61_14445.
  Guanosine 3'-phosphate => Guanosine. Guanosine 3'-phosphate + H2O <=> Guanosine + Orthophosphate (R02148, EC 3.1.3.6). Catalysed by 2',3'-cyclic-nucleotide 2'-phosphodiesterase / 3'-nucleotidase: E4Z61_14445; 5'/3'-nucleotidase: surE.
  Sulfate => Adenylyl sulfate. ATP + Sulfate <=> Diphosphate + Adenylyl sulfate (R00529, EC 2.7.7.4). Catalysed by sulfate adenylyltransferase subunit 1: cysN (E4Z61_21705); sulfate adenylyltransferase subunit 2: cysD (E4Z61_21700).
  Adenylyl sulfate => 3'-Phosphoadenylyl sulfate. ATP + Adenylyl sulfate <=> ADP + 3'-Phosphoadenylyl sulfate (R00509, EC 2.7.1.25). Catalysed by adenylylsulfate kinase: cysC (E4Z61_21710).

## Modules complete in this genome
  De novo purine biosynthesis, PRPP + glutamine => IMP (M00048)
  Adenine ribonucleotide biosynthesis, IMP => ADP,ATP (M00049)
  Guanine ribonucleotide biosynthesis, IMP => GDP,GTP (M00050)
  Deoxyribonucleotide biosynthesis, ADP/GDP/CDP/UDP => dATP/dGTP/dCTP/dUTP (M00053)
  PRPP biosynthesis, ribose-5P => PRPP (M00005)
